A KEGG organism pathway
Organism: Litchfieldia suaedae (Prokaryotes > Bacteria > Bacilli > Litchfieldia)
Derived from the reference map by orthology, which does not show that the pathway is active here.

## Genes
- ligA (IM538_01555): NAD-dependent DNA ligase LigA [K01972; EC 6.5.1.2]
- dnaE (IM538_18725): DNA polymerase III subunit alpha [K02337; EC 2.7.7.7]
- dnaN (IM538_00010): DNA polymerase III subunit beta [K02338; EC 2.7.7.7]
- holA (IM538_17560): DNA polymerase III subunit delta [K02340; EC 2.7.7.7]
- holB (IM538_00225): DNA polymerase III subunit delta' [K02341; EC 2.7.7.7]
- IM538_14000: 3'-5' exoribonuclease [K02342; EC 2.7.7.7]
- dnaX (IM538_00140): DNA polymerase III subunit gamma/tau [K02343; EC 2.7.7.7]
- ssb (IM538_23340): single-strand DNA-binding protein [K03111]
- mutS (IM538_11260): DNA mismatch repair protein MutS [K03555]
- mutL (IM538_11265): DNA mismatch repair protein MutL [K03572]
- IM538_16545: exodeoxyribonuclease VII large subunit [K03601; EC 3.1.11.6]
- IM538_16540: exodeoxyribonuclease VII small subunit [K03602; EC 3.1.11.6]
- pcrA (IM538_01550): DNA helicase PcrA [K03657; EC 5.6.2.4]
- IM538_02150: AAA family ATPase [K03657; EC 5.6.2.4]
- IM538_05760: ATP-dependent helicase [K03657; EC 5.6.2.4]
- IM538_12835: UvrD-helicase domain-containing protein [K03657; EC 5.6.2.4]
- IM538_11020: PolC-type DNA polymerase III [K03763; EC 2.7.7.7]
- IM538_18355: endonuclease MutS2 [K07456]
- recJ (IM538_17865): single-stranded-DNA-specific exonuclease [K07462; EC 3.1.-.-]

The pathway described above: Mismatch repair - Litchfieldia suaedae
KEGG pathway csua03430
Class: Genetic Information Processing > Replication and repair

DNA mismatch repair (MMR) is a highly conserved biological pathway that plays a key role in maintaining genomic stability. MMR corrects DNA mismatches generated during DNA replication, thereby preventing mutations from becoming permanent in dividing cells. MMR also suppresses homologous recombination and was recently shown to play a role in DNA damage signaling. Defects in MMR are associated with genome-wide instability, predisposition to certain types of cancer including HNPCC, resistance to certain chemotherapeutic agents, and abnormalities in meiosis and sterility in mammalian systems. The Escherichia coli MMR pathway has been extensively studied and is well characterized. In E. coli, the mismatch-activated MutS-MutL-ATP complex licenses MutH to incise the nearest unmethylated GATC sequence. UvrD and an exonuclease generate a gap. This gap is filled by pol III and DNA ligase. The GATC sites are then methylated by Dam. Several human MMR proteins have been identified based on their homology to E. coli MMR proteins. These include human homologs of MutS and MutL. Although E. coli MutS and MutL proteins are homodimers, human MutS and MutL homologs are heterodimers. The role of hemimethylated dGATC sites as a signal for strand discrimination is not conserved from E. coli to human. Human MMR is presumed to be nick-directed in vivo, and is thought to discriminate daughter and template strands using a strand-specific nick.
